L-arginine biosynthesis in Aminobacter aganoensis

Class: Amino-acid biosynthesis. Proteins placed by automatic annotation (unreviewed entries).

Sub-pathway: N(2)-acetyl-L-ornithine from L-glutamate
Step 1 of 4: amino-acid N-acetyltransferase (EC 2.3.1.1); glutamate N-acetyltransferase (EC 2.3.1.35). Genes: argJ (GGR00_005429, A0A7X0FD86)
  L-glutamate + acetyl-CoA = N-acetyl-L-glutamate + CoA + H(+) [RHEA:24292]
  N(2)-acetyl-L-ornithine + L-glutamate = N-acetyl-L-glutamate + L-ornithine [RHEA:15349]
Step 2 of 4: acetylglutamate kinase (EC 2.7.2.8). Genes: argB (GGR00_001973, A0A7X0F6Y1)
  N-acetyl-L-glutamate + ATP = N-acetyl-L-glutamyl 5-phosphate + ADP [RHEA:14629]
Step 3 of 4: N-acetyl-gamma-glutamyl-phosphate reductase (EC 1.2.1.38). Genes: argC (GGR00_002247, A0A7X0KKX2)
  N-acetyl-L-glutamate 5-semialdehyde + phosphate + NADP(+) = N-acetyl-L-glutamyl 5-phosphate + NADPH + H(+) [RHEA:21588]
Step 4 of 4: acetylornithine transaminase (EC 2.6.1.11). Genes: argD (GGR00_002144, A0A7X0F7E1)
  N(2)-acetyl-L-ornithine + 2-oxoglutarate = N-acetyl-L-glutamate 5-semialdehyde + L-glutamate [RHEA:18049]

Sub-pathway: carbamoyl phosphate from bicarbonate
Step 1 of 1: carbamoyl-phosphate synthase (glutamine-hydrolyzing) (EC 6.3.5.5). Genes: carA (GGR00_002676, A0A7X0F8C7)
  hydrogencarbonate + L-glutamine + 2 ATP + H2O = carbamoyl phosphate + L-glutamate + 2 ADP + phosphate + 2 H(+) [RHEA:18633]
  L-glutamine + H2O = L-glutamate + NH4(+) [RHEA:15889]
Step 1 of 1: carbamoyl-phosphate synthase (glutamine-hydrolyzing) (EC 6.3.5.5); carbamoyl-phosphate synthase (ammonia) (EC 6.3.4.16). Genes: carB (GGR00_002687, A0A7X0F858)
  hydrogencarbonate + L-glutamine + 2 ATP + H2O = carbamoyl phosphate + L-glutamate + 2 ADP + phosphate + 2 H(+) [RHEA:18633]
  hydrogencarbonate + NH4(+) + 2 ATP = carbamoyl phosphate + 2 ADP + phosphate + 2 H(+) [RHEA:18029]

Sub-pathway: L-arginine from L-ornithine and carbamoyl phosphate
Step 2 of 3: argininosuccinate synthase (EC 6.3.4.5). Genes: argG (GGR00_004479, A0A7X0KN01)
  L-citrulline + L-aspartate + ATP = 2-(N(omega)-L-arginino)succinate + AMP + diphosphate + H(+) [RHEA:10932]
Step 3 of 3: argininosuccinate lyase (EC 4.3.2.1). Genes: argH (GGR00_003992, A0A7X0FAL9), argH (GGR00_004580, A0A7X0FCA9)
  2-(N(omega)-L-arginino)succinate = fumarate + L-arginine [RHEA:24020]
